Organism: Streptomyces sparsogenes DSM 40356. Proteins placed by automatic annotation (unreviewed entries).

Sub-pathway: 1-deoxy-D-xylulose 5-phosphate from D-glyceraldehyde 3-phosphate and pyruvate
Step 1 of 1: 1-deoxy-D-xylulose-5-phosphate synthase (EC 2.2.1.7). Genes: dxs (SPAR_03441, A0A1R1SRU4), dxs (SPAR_01284, A0A1R1SSU2)
  D-glyceraldehyde 3-phosphate + pyruvate + H(+) = 1-deoxy-D-xylulose 5-phosphate + CO2 [RHEA:12605]

Pathway: 1-deoxy-D-xylulose 5-phosphate biosynthesis (metabolic intermediate biosynthesis) in Streptomyces sparsogenes DSM 40356.
